A KEGG organism pathway
Organism: Salinarchaeum sp. Harcht-Bsk1 (Prokaryotes > Archaea > Methanobacteriota > Salinarchaeum)
Genes are placed on KEGG's reference pathway by orthology. The organism may not use every step.

Reaction sequence 1:
Step 1: 5-Phospho-alpha-D-ribose 1-diphosphate + L-Glutamine => 5-Phosphoribosylamine. 5-Phosphoribosylamine + Diphosphate + L-Glutamate <=> L-Glutamine + 5-Phospho-alpha-D-ribose 1-diphosphate + H2O (R01072, EC 2.4.2.14). Catalysed by amidophosphoribosyltransferase: L593_13425.
Step 2: 5-Phosphoribosylamine => 5'-Phosphoribosylglycinamide. ATP + 5-Phosphoribosylamine + Glycine <=> ADP + Orthophosphate + 5'-Phosphoribosylglycinamide (R04144, EC 6.3.4.13). Catalysed by phosphoribosylamine---glycine ligase: L593_14770.
Step 3: 5'-Phosphoribosylglycinamide => 5'-Phosphoribosyl-N-formylglycinamide. 10-Formyltetrahydrofolate + 5'-Phosphoribosylglycinamide <=> Tetrahydrofolate + 5'-Phosphoribosyl-N-formylglycinamide (R04325, EC 2.1.2.2). Catalysed by phosphoribosylglycinamide/phosphoribosylaminoimidazolecarboxamide formyltransferase: L593_02590.
Step 4: 5'-Phosphoribosyl-N-formylglycinamide => 2-(Formamido)-N1-(5'-phosphoribosyl)acetamidine. ATP + 5'-Phosphoribosyl-N-formylglycinamide + L-Glutamine + H2O <=> ADP + Orthophosphate + 2-(Formamido)-N1-(5'-phosphoribosyl)acetamidine + L-Glutamate (R04463, EC 6.3.5.3). Catalysed by phosphoribosylformylglycinamidine synthase subunit PurS: L593_08000; phosphoribosylformylglycinamidine synthase subunit PurQ / glutaminase: L593_07995; phosphoribosylformylglycinamidine synthase subunit PurL: L593_11530.
Step 5: 2-(Formamido)-N1-(5'-phosphoribosyl)acetamidine => Aminoimidazole ribotide. ATP + 2-(Formamido)-N1-(5'-phosphoribosyl)acetamidine <=> ADP + Orthophosphate + Aminoimidazole ribotide (R04208, EC 6.3.3.1). Catalysed by phosphoribosylformylglycinamidine cyclo-ligase: L593_04205.
Step 6: Aminoimidazole ribotide => 5-Carboxyamino-1-(5-phospho-D-ribosyl)imidazole. ATP + Aminoimidazole ribotide + HCO3- <=> ADP + Orthophosphate + 5-Carboxyamino-1-(5-phospho-D-ribosyl)imidazole (R07404, EC 6.3.4.18). Catalysed by 5-(carboxyamino)imidazole ribonucleotide synthase: L593_03870.
Step 7: 5-Carboxyamino-1-(5-phospho-D-ribosyl)imidazole <=> 1-(5-Phospho-D-ribosyl)-5-amino-4-imidazolecarboxylate (R07405, EC 5.4.99.18). Catalysed by 5-(carboxyamino)imidazole ribonucleotide mutase: L593_03865.
Step 8: 1-(5-Phospho-D-ribosyl)-5-amino-4-imidazolecarboxylate <=> 1-(5'-Phosphoribosyl)-5-amino-4-(N-succinocarboxamide)-imidazole. ATP + 1-(5-Phospho-D-ribosyl)-5-amino-4-imidazolecarboxylate + L-Aspartate <=> ADP + Orthophosphate + 1-(5'-Phosphoribosyl)-5-amino-4-(N-succinocarboxamide)-imidazole (R04591, EC 6.3.2.6). Catalysed by phosphoribosylaminoimidazole-succinocarboxamide synthase: L593_13870.
Step 9: 1-(5'-Phosphoribosyl)-5-amino-4-(N-succinocarboxamide)-imidazole <=> 1-(5'-Phosphoribosyl)-5-amino-4-imidazolecarboxamide. 1-(5'-Phosphoribosyl)-5-amino-4-(N-succinocarboxamide)-imidazole <=> Fumarate + 1-(5'-Phosphoribosyl)-5-amino-4-imidazolecarboxamide (R04559, EC 4.3.2.2). Catalysed by adenylosuccinate lyase: L593_02570.
Step 10: 1-(5'-Phosphoribosyl)-5-amino-4-imidazolecarboxamide => 1-(5'-Phosphoribosyl)-5-formamido-4-imidazolecarboxamide. 10-Formyltetrahydrofolate + 1-(5'-Phosphoribosyl)-5-amino-4-imidazolecarboxamide <=> Tetrahydrofolate + 1-(5'-Phosphoribosyl)-5-formamido-4-imidazolecarboxamide (R04560, EC 2.1.2.3). Catalysed by phosphoribosylglycinamide/phosphoribosylaminoimidazolecarboxamide formyltransferase: L593_02590.
Step 11: 1-(5'-Phosphoribosyl)-5-formamido-4-imidazolecarboxamide <=> IMP. IMP + H2O <=> 1-(5'-Phosphoribosyl)-5-formamido-4-imidazolecarboxamide (R01127, EC 3.5.4.10). Catalysed by IMP cyclohydrolase: L593_10885.

Reaction sequence 2:
Step 1: IMP => N6-(1,2-Dicarboxyethyl)-AMP. GTP + IMP + L-Aspartate <=> GDP + Orthophosphate + N6-(1,2-Dicarboxyethyl)-AMP (R01135, EC 6.3.4.4). Catalysed by adenylosuccinate synthase: L593_00910.
Step 2: N6-(1,2-Dicarboxyethyl)-AMP => AMP. N6-(1,2-Dicarboxyethyl)-AMP <=> Fumarate + AMP (R01083, EC 4.3.2.2). Catalysed by adenylosuccinate lyase: L593_02570.
Step 3: AMP <=> ADP. ATP + AMP <=> 2 ADP (R00127, EC 2.7.4.3). Catalysed by adenylate kinase: L593_02295; adenylate kinase: L593_10740.
Step 4: ADP <=> ATP. ATP + NDP <=> ADP + Nucleoside triphosphate (R00331, EC 2.7.4.6). Catalysed by nucleoside-diphosphate kinase: ndk (L593_01360).

Reaction sequence 3:
Step 1: ADP => dADP. dADP + Thioredoxin disulfide + H2O <=> Thioredoxin + ADP (R02017, EC 1.17.4.1). Catalysed by ribonucleoside-diphosphate reductase alpha chain: L593_08815; ribonucleoside-diphosphate reductase beta chain: L593_06590.
Step 2: dADP <=> dATP. ATP + dADP <=> ADP + dATP (R01137, EC 2.7.4.6). Catalysed by nucleoside-diphosphate kinase: ndk.
Step 3: New starting compound: GDP => dGDP. dGDP + Thioredoxin disulfide + H2O <=> GDP + Thioredoxin (R02019, EC 1.17.4.1). Catalysed by ribonucleoside-diphosphate reductase alpha chain: L593_08815; ribonucleoside-diphosphate reductase beta chain: L593_06590.
Step 4: dGDP <=> dGTP. ATP + dGDP <=> ADP + dGTP (R01857, EC 2.7.4.6). Catalysed by nucleoside-diphosphate kinase: ndk.
Step 5: New starting compound: CDP => dCDP. dCDP + Thioredoxin disulfide + H2O <=> Thioredoxin + CDP (R02024, EC 1.17.4.1). Catalysed by ribonucleoside-diphosphate reductase alpha chain: L593_08815; ribonucleoside-diphosphate reductase beta chain: L593_06590.
Step 6: dCDP => dCTP. ATP + dCDP <=> ADP + dCTP (R02326, EC 2.7.4.6). Catalysed by nucleoside-diphosphate kinase: ndk.
Step 7: New starting compound: UDP => dUDP. dUDP + Thioredoxin disulfide + H2O <=> Thioredoxin + UDP (R02018, EC 1.17.4.1). Catalysed by ribonucleoside-diphosphate reductase alpha chain: L593_08815; ribonucleoside-diphosphate reductase beta chain: L593_06590.
Step 8: dUDP => dUTP. ATP + dUDP <=> ADP + dUTP (R02331, EC 2.7.4.6). Catalysed by nucleoside-diphosphate kinase: ndk.

Reaction sequence 4 (genes listed for only part of it):
Step 1: IMP => Xanthosine 5'-phosphate. IMP + NAD+ + H2O <=> Xanthosine 5'-phosphate + NADH + H+ (R01130, EC 1.1.1.205). Catalysed by IMP dehydrogenase: L593_07125, L593_10070.
Step 2: Xanthosine 5'-phosphate => GMP. ATP + Xanthosine 5'-phosphate + Ammonia <=> AMP + Diphosphate + GMP (R01230, EC 6.3.5.2). Catalysed by GMP synthase (glutamine-hydrolysing): L593_02910, L593_05785, L593_08005. Alternatively: ATP + Xanthosine 5'-phosphate + L-Glutamine + H2O <=> AMP + Diphosphate + GMP + L-Glutamate (R01231, EC 6.3.5.2). Catalysed by GMP synthase (glutamine-hydrolysing): L593_02910, L593_05785, L593_08005.
Step 3: GMP <=> GDP. Reaction R00332. No gene is listed for this step.
Step 4: GDP <=> GTP. ATP + GDP <=> ADP + GTP (R00330, EC 2.7.4.6). Catalysed by nucleoside-diphosphate kinase: ndk.

Further reactions:
  IMP => Inosine. IMP + H2O <=> Inosine + Orthophosphate (R01126, EC 3.1.3.5). Catalysed by 5'/3'-nucleotidase: L593_12930.
  AMP => Adenosine. AMP + H2O <=> Adenosine + Orthophosphate (R00183, EC 3.1.3.5). Catalysed by 5'/3'-nucleotidase: L593_12930.
  GMP => Guanosine. GMP + H2O <=> Guanosine + Orthophosphate (R01227, EC 3.1.3.5). Catalysed by 5'/3'-nucleotidase: L593_12930.
  Guanosine <=> Guanine. Guanosine + Orthophosphate <=> Guanine + alpha-D-Ribose 1-phosphate (R02147, EC 2.4.2.15). Catalysed by guanosine phosphorylase: L593_02520.
  D-Ribose 5-phosphate => 5-Phospho-alpha-D-ribose 1-diphosphate. ATP + D-Ribose 5-phosphate <=> AMP + 5-Phospho-alpha-D-ribose 1-diphosphate (R01049, EC 2.7.6.1). Catalysed by ribose-phosphate pyrophosphokinase: L593_07265.
  1-(5'-Phosphoribosyl)-5-amino-4-imidazolecarboxamide <=> 5-Amino-4-imidazolecarboxyamide. 1-(5'-Phosphoribosyl)-5-amino-4-imidazolecarboxamide + Diphosphate <=> 5-Amino-4-imidazolecarboxyamide + 5-Phospho-alpha-D-ribose 1-diphosphate (R04378, EC 2.4.2.7). Catalysed by adenine phosphoribosyltransferase: L593_12860.
  dAMP <=> dADP. ATP + dAMP <=> ADP + dADP (R01547, EC 2.7.4.3). Catalysed by adenylate kinase: L593_02295; adenylate kinase: L593_10740.
  dAMP <=> Deoxyadenosine. dAMP + H2O <=> Deoxyadenosine + Orthophosphate (R02088, EC 3.1.3.5). Catalysed by 5'/3'-nucleotidase: L593_12930.
  AMP <=> Adenine. AMP + Diphosphate <=> Adenine + 5-Phospho-alpha-D-ribose 1-diphosphate (R00190, EC 2.4.2.7). Catalysed by adenine phosphoribosyltransferase: L593_12860.
  Xanthosine 5'-phosphate => Xanthosine. Xanthosine 5'-phosphate + H2O <=> Xanthosine + Orthophosphate (R02719, EC 3.1.3.5). Catalysed by 5'/3'-nucleotidase: L593_12930.
  ADP => P1,P4-Bis(5'-adenosyl)tetraphosphate. ADP + ATP <=> Orthophosphate + P1,P4-Bis(5'-adenosyl)tetraphosphate (R00126, EC 2.7.7.53). Catalysed by ATP adenylyltransferase: L593_02550.
  ATP => 3',5'-Cyclic AMP. ATP <=> 3',5'-Cyclic AMP + Diphosphate (R00089, EC 4.6.1.1). Catalysed by adenylate cyclase, class 2: L593_11565.
  dGTP => dGMP. dGTP + H2O <=> dGMP + Diphosphate (R01855, EC 3.6.1.-). Catalysed by XTP/dITP diphosphohydrolase: L593_13935.
  dGMP <=> Deoxyguanosine. dGMP + H2O <=> Deoxyguanosine + Orthophosphate (R01968, EC 3.1.3.5). Catalysed by 5'/3'-nucleotidase: L593_12930.
  N6-Succino-2-amino-2'-deoxyadenylate => dZMP. N6-Succino-2-amino-2'-deoxyadenylate <=> dZMP + Fumarate (R12851, EC 4.3.2.2). Catalysed by adenylosuccinate lyase: L593_02570.
  dZDP => dZTP. dZDP + ATP <=> dZTP + ADP (R12853, EC 2.7.4.6). Catalysed by nucleoside-diphosphate kinase: ndk.
  GTP => 3',5'-Cyclic GMP. GTP <=> 3',5'-Cyclic GMP + Diphosphate (R00434, EC 4.6.1.1). Catalysed by adenylate cyclase, class 2: L593_11565.
  IDP <=> ITP. ATP + IDP <=> ADP + ITP (R00722, EC 2.7.4.6). Catalysed by nucleoside-diphosphate kinase: ndk.
  ITP => IMP. ITP + H2O <=> IMP + Diphosphate (R00720, EC 3.6.1.66). Catalysed by XTP/dITP diphosphohydrolase: L593_13935.
  ADP-ribose => D-Ribose 5-phosphate. ADP-ribose + H2O <=> AMP + D-Ribose 5-phosphate (R01054, EC 3.6.1.13, 3.6.1.-). Catalysed by ADP-ribose diphosphatase: L593_12580, L593_13035.
  alpha-D-Ribose 1-phosphate <=> D-Ribose 5-phosphate (R01057, EC 5.4.2.2, 5.4.2.7). Catalysed by phosphomannomutase / phosphoglucomutase: L593_08850; phosphopentomutase: L593_13375.
  XTP => Xanthosine 5'-phosphate. XTP + H2O <=> Xanthosine 5'-phosphate + Diphosphate (R02720, EC 3.6.1.66). Catalysed by XTP/dITP diphosphohydrolase: L593_13935.
  dIDP <=> dITP. ATP + dIDP <=> ADP + dITP (R03530, EC 2.7.4.6). Catalysed by nucleoside-diphosphate kinase: ndk.
  dITP => 2'-Deoxyinosine 5'-phosphate. dITP + H2O <=> 2'-Deoxyinosine 5'-phosphate + Diphosphate (R03531, EC 3.6.1.66). Catalysed by XTP/dITP diphosphohydrolase: L593_13935.
  3'-AMP => Adenosine. 3'-AMP + H2O <=> Adenosine + Orthophosphate (R01562, EC 3.1.3.6). Catalysed by 5'/3'-nucleotidase: L593_12930.
  Guanosine 3'-phosphate => Guanosine. Guanosine 3'-phosphate + H2O <=> Guanosine + Orthophosphate (R02148, EC 3.1.3.6). Catalysed by 5'/3'-nucleotidase: L593_12930.
  Adenylyl sulfate => P1,P4-Bis(5'-adenosyl)tetraphosphate. Adenylyl sulfate + ATP <=> Sulfate + P1,P4-Bis(5'-adenosyl)tetraphosphate (R01618, EC 2.7.7.53). Catalysed by ATP adenylyltransferase: L593_02550.

This pathway is Purine metabolism - Salinarchaeum sp. Harcht-Bsk1.
KEGG pathway sali00230
Class: Metabolism > Nucleotide metabolism

Modules complete in this genome:
  De novo purine biosynthesis, PRPP + glutamine => IMP (M00048)
  Adenine ribonucleotide biosynthesis, IMP => ADP,ATP (M00049)
  Deoxyribonucleotide biosynthesis, ADP/GDP/CDP/UDP => dATP/dGTP/dCTP/dUTP (M00053)
  PRPP biosynthesis, ribose-5P => PRPP (M00005)
